TRNA-queuosine biosynthesis in Bifidobacterium jacchi

Class: tRNA modification. Proteins placed by automatic annotation (unreviewed entries).

Member: tRNA-guanosine(34) preQ1 transglycosylase (EC 2.4.2.29). Genes: tgt (EHS19_05550, A0A5N5RK76)
  7-aminomethyl-7-carbaguanine + guanosine(34) in tRNA = 7-aminomethyl-7-carbaguanosine(34) in tRNA + guanine [RHEA:24104]
